Fluorobenzoate degradation - Paraburkholderia caffeinilytica
KEGG pathway pcaf00364
Organism: Paraburkholderia caffeinilytica (Prokaryotes > Bacteria > Betaproteobacteria > Paraburkholderia)
The steps and any description are KEGG's general ones. This genome's genes are matched to them by orthology.
Class: Metabolism > Xenobiotics biodegradation and metabolism

Reactions
- 2-Bromomaleylacetate => 2-Maleylacetate. 2-Bromomaleylacetate + NADH + H+ <=> 2-Maleylacetate + NAD+ + Bromide (R07781, EC 1.3.1.32). Catalysed by maleylacetate reductase: DSC91_001043, DSC91_003621, DSC91_007510.
- Bromoxynil => 3,5-Dibromo-4-hydroxybenzamide. Bromoxynil + H2O <=> 3,5-Dibromo-4-hydroxybenzamide (R07780, EC 4.2.1.84). Catalysed by nitrile hydratase subunit alpha: DSC91_001108; nitrile hydratase subunit beta: DSC91_001109.
- 2-Fluorobenzoate => 2-Fluorocyclohexadiene-cis,cis-1,2-diol-1-carboxylate. 2-Fluorobenzoate + NADH + H+ + Oxygen <=> 2-Fluorocyclohexadiene-cis,cis-1,2-diol-1-carboxylate + NAD+ (R08100, EC 1.14.12.10). Catalysed by benzoate/toluate 1,2-dioxygenase subunit alpha: DSC91_002406; benzoate/toluate 1,2-dioxygenase subunit beta: DSC91_002405; benzoate/toluate 1,2-dioxygenase reductase component: DSC91_002404.
- 2-Fluorobenzoate => 6-Fluorocyclohexadiene-cis,cis-1,2-diol-1-carboxylate. 2-Fluorobenzoate + NADH + H+ + Oxygen <=> 6-Fluorocyclohexadiene-cis,cis-1,2-diol-1-carboxylate + NAD+ (R08101, EC 1.14.12.10). Catalysed by benzoate/toluate 1,2-dioxygenase subunit alpha: DSC91_002406; benzoate/toluate 1,2-dioxygenase subunit beta: DSC91_002405; benzoate/toluate 1,2-dioxygenase reductase component: DSC91_002404.
- 3-Fluorocatechol => 2-Fluoro-cis,cis-muconate. 3-Fluorocatechol + Oxygen <=> 2-Fluoro-cis,cis-muconate (R08114, EC 1.13.11.1). Catalysed by catechol 1,2-dioxygenase: DSC91_002408, DSC91_003387.
- 5-Fluoromuconolactone => 2-Maleylacetate. 5-Fluoromuconolactone + H2O <=> 2-Maleylacetate + Hydrofluoric acid (R08120, EC 3.1.1.45). Catalysed by carboxymethylenebutenolidase: DSC91_002816.
- 4-Fluorocatechol => 3-Fluoro-cis,cis-muconate. 4-Fluorocatechol + Oxygen <=> 3-Fluoro-cis,cis-muconate (R08115, EC 1.13.11.1). Catalysed by catechol 1,2-dioxygenase: DSC91_002408, DSC91_003387.
- 4-Fluoromuconolactone => 2-Maleylacetate. 4-Fluoromuconolactone + H2O <=> 2-Maleylacetate + Hydrofluoric acid (R08121, EC 3.1.1.45). Catalysed by carboxymethylenebutenolidase: DSC91_002816.
- 3-Fluorobenzoate => 3-Fluorocyclohexadiene-cis,cis-1,2-diol-1-carboxylate. 3-Fluorobenzoate + NADH + Oxygen + H+ <=> 3-Fluorocyclohexadiene-cis,cis-1,2-diol-1-carboxylate + NAD+ (R08108, EC 1.14.12.10). Catalysed by benzoate/toluate 1,2-dioxygenase subunit alpha: DSC91_002406; benzoate/toluate 1,2-dioxygenase subunit beta: DSC91_002405; benzoate/toluate 1,2-dioxygenase reductase component: DSC91_002404.
- 3-Fluorocyclohexadiene-cis,cis-1,2-diol-1-carboxylate => 3-Fluorocatechol. 3-Fluorocyclohexadiene-cis,cis-1,2-diol-1-carboxylate + NAD+ <=> 3-Fluorocatechol + NADH + CO2 + H+ (R08111, EC 1.3.1.25). Catalysed by dihydroxycyclohexadiene carboxylate dehydrogenase: DSC91_002403.
- 3-Fluorobenzoate => 5-Fluorocyclohexadiene-cis,cis-1,2-diol-1-carboxylate. 3-Fluorobenzoate + NADH + H+ + Oxygen <=> 5-Fluorocyclohexadiene-cis,cis-1,2-diol-1-carboxylate + NAD+ (R08109, EC 1.14.12.10). Catalysed by benzoate/toluate 1,2-dioxygenase subunit alpha: DSC91_002406; benzoate/toluate 1,2-dioxygenase subunit beta: DSC91_002405; benzoate/toluate 1,2-dioxygenase reductase component: DSC91_002404.
- 5-Fluorocyclohexadiene-cis,cis-1,2-diol-1-carboxylate => 4-Fluorocatechol. 5-Fluorocyclohexadiene-cis,cis-1,2-diol-1-carboxylate + NAD+ <=> 4-Fluorocatechol + NADH + CO2 + H+ (R08112, EC 1.3.1.25). Catalysed by dihydroxycyclohexadiene carboxylate dehydrogenase: DSC91_002403.
- 4-Fluorobenzoate => 4-Fluorocyclohexadiene-cis,cis-1,2-diol-1-carboxylate. 4-Fluorobenzoate + NADH + H+ + Oxygen <=> 4-Fluorocyclohexadiene-cis,cis-1,2-diol-1-carboxylate + NAD+ (R08110, EC 1.14.12.10). Catalysed by benzoate/toluate 1,2-dioxygenase subunit alpha: DSC91_002406; benzoate/toluate 1,2-dioxygenase subunit beta: DSC91_002405; benzoate/toluate 1,2-dioxygenase reductase component: DSC91_002404.
- 4-Fluorocyclohexadiene-cis,cis-1,2-diol-1-carboxylate => 4-Fluorocatechol. 4-Fluorocyclohexadiene-cis,cis-1,2-diol-1-carboxylate + NAD+ <=> 4-Fluorocatechol + NADH + CO2 + H+ (R08113, EC 1.3.1.25). Catalysed by dihydroxycyclohexadiene carboxylate dehydrogenase: DSC91_002403.

Compounds on the reference map, across all species
Catechol; 2-Maleylacetate; 2-Chlorobenzoate; 2-Fluorobenzoate; 3-Fluorobenzoate; 4-Chlorobenzoate; 4-Fluorobenzoate; 4-Fluorobenzoyl-CoA; 4-Hydroxybenzoyl-CoA; 3,5-Dibromo-4-hydroxybenzoate; Bromoxynil; 4-Chlorobenzoyl-CoA; 2,4-Dichlorobenzoate; 2,4-Dichlorobenzoyl-CoA; Fluorobenzene; 3,5-Dibromo-4-hydroxybenzamide; 2,6-Dibromophenol; 2,6-Dibromohydroquinone; 2-Bromomaleylacetate; 3-Fluorocatechol; 4-Fluorocatechol; 3-Fluoro-cis,cis-muconate; 2-Fluoro-cis,cis-muconate; 4-Fluoromuconolactone; 5-Fluoromuconolactone; 3-Fluorocyclohexadiene-cis,cis-1,2-diol-1-carboxylate; 5-Fluorocyclohexadiene-cis,cis-1,2-diol-1-carboxylate; 4-Fluorocyclohexadiene-cis,cis-1,2-diol-1-carboxylate; 6-Fluorocyclohexadiene-cis,cis-1,2-diol-1-carboxylate; 2-Fluorocyclohexadiene-cis,cis-1,2-diol-1-carboxylate; 4-Fluorocyclohexadiene-cis,cis-1,2-diol; 1-Fluorocyclohexadiene-cis,cis-1,2-diol

Related pathways
- Benzoate degradation; Dioxin degradation
